caffeine degradation IV (bacteria, via demethylation and oxidation) in Chlorella ohadii
Subsystem of Chlorella Ohadii GEM (fayazsoleymani/c_ohadii_GEM), a genome-scale metabolic model of Chlorella ohadii. It holds 3 reactions and 4 genes.

1. enoyl-CoA reductase
   (2E)-octadec-2-enoyl-CoA + H+ + NADPH → NADP+ + stearoyl-CoA  (endoplasmicReticulum)
   Genes: KAI7842525.1

2. delta-carotene epsilon-cyclase, EC 5.5.1.18
   delta-carotene → epsilon-carotene  (chloroplast)
   Genes: KAI7843885.1 or KAI7843886.1

3. beta-zeacarotene beta-monocyclase;beta-zeacarotene beta-cyclase, EC 5.5.1.19
   beta-zeacarotene → 7,8-dihydro-beta-carotene  (cytoplasm)
   Genes: KAI7844238.1